# fructose and mannose metabolic pathway

Organism: Rattus rattus
Source: Rat Genome Database Pathway Ontology annotations
Evidence codes: ISO sequence orthology

Those metabolic reactions involved in the synthesis, utilization and/or degradation of fructose and mannose, as depicted in the KEGG diagram.

Genes annotated directly: ISO from SMPDB (17):
Khk, Fpgt, LOC116891505, Akr1b1, Pfkl, Gmppb, Aldob, Hk1, Phpt1, Mpi, Sord, Gfus, Fcsk, Gmds, Pmm1, Tpi1, Fbp1

Identifier: PW:0000041
Parent terms: is a carbohydrate metabolic pathway
